Organism: Mus musculus (translated from human by orthology)
Evidence: text mining, prediction, high-throughput screens or automatic expansion of pathway diagrams; not curated as such by hand

Text-mined or predicted regulation:
Transcription factors without a cited paper, each regulates transcription of [this gene product]: Atf1, Creb1, E2f1, Fli1, Foxp2, Hmgn3, Hoxa9, Irf2, Klf1, Klf5, Lyl1, Meis1, Mxi1, Myc, Mycn, Nfe2, Nfyb, Nrf1, Rfx2, Rfx5, Stat5b, Tbp, Zfx [ReMap, DoRothEA confidence D]; Cebpa, Ets1, Foxp1, Hnf4a, Mitf, Stat1, Tal1, Tfap2c [PAZAR, DoRothEA confidence D]; Ctcf, Fos [HOCOMOCO, PAZAR, DoRothEA confidence C]; E2f4 [ARACNe-GTEx, PAZAR, DoRothEA confidence D]; Egr1 [PAZAR, ReMap, DoRothEA confidence B]

Target: Rpn1
Identifier: Q91YQ5
Protein name: Dolichyl-diphosphooligosaccharide--protein glycosyltransferase subunit 1